Organism: Georgenia muralis. Proteins placed by automatic annotation (unreviewed entries).

Sub-pathway: (S)-malate from fumarate
Step 1 of 1: fumarate hydratase (EC 4.2.1.2). Genes: fumC (EDD32_2070, A0A3N4ZPL5)
  (S)-malate = fumarate + H2O [RHEA:12460]

Sub-pathway: isocitrate from oxaloacetate
Step 1 of 2: citrate synthase (unknown stereospecificity) (EC 2.3.3.16); citrate (Si)-synthase (EC 2.3.3.1). Genes: EDD32_0377 (A0A3N4Z005), EDD32_1843 (A0A3N4Z4K2)
  oxaloacetate + acetyl-CoA + H2O = citrate + CoA + H(+) [RHEA:16845]
Step 2 of 2: aconitate hydratase (EC 4.2.1.3). Genes: EDD32_3173 (A0A3N5A5I9)
  citrate = D-threo-isocitrate [RHEA:10336]

Sub-pathway: succinyl-CoA from 2-oxoglutarate (dehydrogenase route)
Step 1 of 1: dihydrolipoyllysine-residue succinyltransferase (EC 2.3.1.61); oxoglutarate dehydrogenase (succinyl-transferring) (EC 1.2.4.2). Genes: EDD32_0227 (A0A3N4Z1W8)
  N(6)-[(R)-dihydrolipoyl]-L-lysyl-[protein] + succinyl-CoA = N(6)-[(R)-S(8)-succinyldihydrolipoyl]-L-lysyl-[protein] + CoA [RHEA:15213]
  N(6)-[(R)-lipoyl]-L-lysyl-[protein] + 2-oxoglutarate + H(+) = N(6)-[(R)-S(8)-succinyldihydrolipoyl]-L-lysyl-[protein] + CO2 [RHEA:12188]

Sub-pathway: succinate from succinyl-CoA (ligase route)
Step 1 of 1: succinate--CoA ligase (ADP-forming) (EC 6.2.1.5); succinate--CoA ligase (GDP-forming) (EC 6.2.1.4). Genes: sucD (EDD32_2091, A0A3N4Z5H2), sucC (EDD32_2090, A0A3N4ZPM4)
  succinate + ATP + CoA = succinyl-CoA + ADP + phosphate [RHEA:17661]
  GTP + succinate + CoA = succinyl-CoA + GDP + phosphate [RHEA:22120]

Not placed at a step:
Other members. Genes: EDD32_0639 (A0A3N4Z0S3)

Pathway: tricarboxylic acid cycle (carbohydrate metabolism) in Georgenia muralis.
